# PTPRZ1
Organism: Gallus gallus

Receptors in cell-cell communication lists:
1. CNTN1 (Contactin-1): listed by ConnectomeDB2025; inferred from the human pair; PMID 10103110, 20133774, 21969550, 7628014
2. CNTN2 (Contactin-2): listed by ConnectomeDB2025; inferred from the human pair; PMID 8663515